Sulfur metabolism - Paenarthrobacter sp. GOM3
KEGG pathway pago00920
Organism: Paenarthrobacter sp. GOM3 (Prokaryotes > Bacteria > Actinomycetota > Paenarthrobacter)
The steps and any description are KEGG's general ones. This genome's genes are matched to them by orthology.
Class: Metabolism > Energy metabolism

Sulfur is an essential element for life and the metabolism of organic sulfur compounds plays an important role in the global sulfur cycle. Sulfur occurs in various oxidation states ranging from +6 in sulfate to -2 in sulfide (H2S). Sulfate reduction can occur in both an energy consuming assimilatory pathway and an energy producing dissimilatory pathway. The assimilatory pathway, which is found in a wide range of organisms, produces reduced sulfur compounds for the biosynthesis of S-containing amino acids and does not lead to direct excretion of sulfide. In the dissimilatory pathway, which is restricted to obligatory anaerobic bacterial and archaeal lineages, sulfate (or sulfur) is the terminal electron acceptor of the respiratory chain producing large quantities of inorganic sulfide. Both pathways start from the activation of sulfate by reaction with ATP to form adenylyl sulfate (APS). In the assimilatory pathway APS is converted to 3'-phosphoadenylyl sulfate (PAPS) and then reduced to sulfite, and sulfite is further reduced to sulfide by the assimilatory sulfite reductase. In the dissimilatory pathway APS is directly reduced to sulfite, and sulfite is further reduced to sulfide by the dissimilatory sulfite reductase. The capacity for oxidation of sulfur is quite widespread among bacteria and archaea, comprising phototrophs and chemolithoautotrophs. The SOX (sulfur-oxidation) system is a well-known sulfur oxidation pathway and is found in both photosynthetic and non-photosynthetic sulfur-oxidizing bacteria. Green sulfur bacteria and purple sulfur bacteria carry out anoxygenic photosynthesis with reduced sulfur compounds such as sulfide and elemental sulfur, as well as thiosulfate (in some species with the SOX system), as the electron donor for photoautotrophic growth. In some chemolithoautotrophic sulfur oxidizers (such as Thiobacillus denitrificans), it has been suggested that dissimilatory sulfur reduction enzymes operate in the reverse direction, forming a sulfur oxidation pathway from sulfite to APS and then to sulfate.

## Cysteine biosynthesis, serine => cysteine (module M00021, complete in this genome)
1) L-Serine => O-Acetyl-L-serine. L-Serine + Acetyl-CoA <=> O-Acetyl-L-serine + CoA (R00586, EC 2.3.1.30). Catalysed by serine O-acetyltransferase: epsC (IRJ34_03145), epsC (IRJ34_12145).
2) O-Acetyl-L-serine + Hydrogen sulfide => L-Cysteine. O-Acetyl-L-serine + Hydrogen sulfide <=> L-Cysteine + Acetate (R00897, EC 2.5.1.47). Catalysed by cysteine synthase: cysK (IRJ34_12140), IRJ34_13165.

## Assimilatory sulfate reduction, sulfate => H2S (module M00176, partly present)
1) Sulfate <=> Adenylyl sulfate. ATP + Sulfate <=> Diphosphate + Adenylyl sulfate (R00529, EC 2.7.7.4). Catalysed by sulfate adenylyltransferase subunit 1: IRJ34_15515; sulfate adenylyltransferase subunit 2: cysD (IRJ34_15520).
2) Adenylyl sulfate => 3'-Phosphoadenylyl sulfate. Reaction R00509. No gene is listed for this step.
3) 3'-Phosphoadenylyl sulfate => Sulfite. Thioredoxin + 3'-Phosphoadenylyl sulfate <=> Thioredoxin disulfide + Sulfite + Adenosine 3',5'-bisphosphate (R02021, EC 1.8.4.8). Catalysed by phosphoadenosine phosphosulfate reductase: IRJ34_15525.
4) Sulfite <=> Hydrogen sulfide. Hydrogen sulfide + 6 Oxidized ferredoxin + 3 H2O <=> Sulfite + 6 Reduced ferredoxin + 6 H+ (R00859, EC 1.8.7.1). Catalysed by sulfite reductase (ferredoxin): IRJ34_15530.

## Further reactions
  O-Succinyl-L-homoserine + Hydrogen sulfide => Succinate + L-Homocysteine. O-Succinyl-L-homoserine + Hydrogen sulfide <=> L-Homocysteine + Succinate (R01288, EC 2.5.1.48, 2.5.1.-). Catalysed by cystathionine gamma-synthase: IRJ34_03995, IRJ34_15180; O-succinylhomoserine sulfhydrylase: IRJ34_18130.
  Hydrogen sulfide => Polysulfide. n Hydrogen sulfide + n Quinone <=> Polysulfide + n Hydroquinone (R10152, EC 1.8.5.4). Catalysed by sulfide:quinone oxidoreductase: IRJ34_10130.
  Thiosulfate => Sulfite. Thiosulfate + Cyanide ion <=> Sulfite + Thiocyanate (R01931, EC 2.8.1.1). Catalysed by thiosulfate/3-mercaptopyruvate sulfurtransferase: IRJ34_03750, IRJ34_09050, IRJ34_13160.
  L-Homoserine => O-Succinyl-L-homoserine. Succinyl-CoA + L-Homoserine <=> CoA + O-Succinyl-L-homoserine (R01777, EC 2.3.1.46). Catalysed by homoserine O-acetyltransferase/O-succinyltransferase: IRJ34_07045.
  Alkanesulfonate => Sulfite. Alkanesulfonate + Reduced FMN + Oxygen <=> Aldehyde + FMN + Sulfite + H2O (R07210, EC 1.14.14.5). Catalysed by FMN reductase: IRJ34_20415; alkanesulfonate monooxygenase: IRJ34_16905.
  Dimethyl sulfone => Methanesulfonic acid. Dimethyl sulfone + 2 Reduced FMN + 2 Oxygen <=> Methanesulfonic acid + Formaldehyde + 2 FMN + 2 H2O (R10203, EC 1.14.14.35). Catalysed by dimethylsulfone monooxygenase: sfnG (IRJ34_02575).
  Methanesulfonic acid => Sulfite. Methanesulfonic acid + Reduced FMN + Oxygen <=> FMN + Sulfite + H2O + Formaldehyde (R10206, EC 1.14.14.34, 1.14.14.5). Catalysed by FMN reductase: IRJ34_20415; alkanesulfonate monooxygenase: IRJ34_16905.

## Other genes on the map
  IRJ34_15505: ABC transporter substrate-binding protein [K15553]
  IRJ34_15495: ABC transporter permease [K15554]
  IRJ34_15500: ABC transporter ATP-binding protein [K15555; EC 7.6.2.14]

## Compounds on the reference map, across all species
Acetate; Succinate; 3'-Phosphoadenylyl sulfate; Adenosine 3',5'-bisphosphate; Sulfate; L-Serine; L-Methionine; Acetaldehyde; Sulfur; Sulfite; L-Cysteine; L-Homocysteine; Adenylyl sulfate; Taurine; L-Homoserine; Hydrogen sulfide; Thiosulfate; Methanethiol; Acrylic acid; Dimethyl sulfide; Propenoyl-CoA; O-Acetyl-L-serine; 3-Hydroxypropanoate; O-Succinyl-L-homoserine; 4-Methylthio-2-oxobutanoic acid; Trithionate; Tetrathionate; S-Methyl-L-methionine; 2-(Methylthio)ethanesulfonate; S,S-Dimethyl-beta-propiothetin; 3-(Methylthio)propanoate; Dimethyl sulfone; Dimethyl sulfoxide; Methanesulfonic acid; Alkanesulfonate; S-Sulfanylglutathione; Polysulfide; 3-(Methylthio)propanoyl-CoA; 3-(Methylthio)acryloyl-CoA; (2R)-2-Hydroxy-4-(methylsulfanyl)butanoate; (2R)-4-(Dimethylsulfaniumyl)-2-hydroxybutanoate; Protein-trisulfide; 3-Aminopropyl(dimethyl)sulfanium; 3-Dimethylsulfoniopropionaldehyde

## Modules complete in this genome
  Cysteine biosynthesis, serine => cysteine (M00021)

## Related pathways
  Glycine, serine and threonine metabolism; Cysteine and methionine metabolism; Propanoate metabolism; Methane metabolism; Other carbon fixation pathways
